Lipopolysaccharide biosynthesis - Geobacter metallireducens
KEGG pathway gme00540
Organism: Geobacter metallireducens (Prokaryotes > Bacteria > Thermodesulfobacteriota > Geobacter)
The steps and any description are KEGG's general ones. This genome's genes are matched to them by orthology.
Class: Metabolism > Glycan biosynthesis and metabolism

[KDO2-lipid A biosynthesis, Raetz pathway, LpxL-LpxM type (module M00060, partly present)]
1. UDP-N-acetyl-alpha-D-glucosamine => UDP-3-O-(3-hydroxytetradecanoyl)-N-acetylglucosamine. (3R)-3-Hydroxytetradecanoyl-[acyl-carrier protein] + UDP-N-acetyl-alpha-D-glucosamine <=> Acyl-carrier protein + UDP-3-O-(3-hydroxytetradecanoyl)-N-acetylglucosamine (R04567, EC 2.3.1.129). Catalysed by UDP-N-acetylglucosamine acyltransferase: lpxA-1 (Gmet_2353), lpxA-2 (Gmet_2567).
2. UDP-3-O-(3-hydroxytetradecanoyl)-N-acetylglucosamine => UDP-3-O-(3-hydroxytetradecanoyl)-D-glucosamine. UDP-3-O-(3-hydroxytetradecanoyl)-N-acetylglucosamine + H2O <=> UDP-3-O-(3-hydroxytetradecanoyl)-D-glucosamine + Acetate (R04587, EC 3.5.1.108). Catalysed by UDP-3-O-[3-hydroxymyristoyl] N-acetylglucosamine deacetylase: lpxC (Gmet_2607).
3. UDP-3-O-(3-hydroxytetradecanoyl)-D-glucosamine => UDP-2,3-bis(3-hydroxytetradecanoyl)glucosamine. UDP-3-O-(3-hydroxytetradecanoyl)-D-glucosamine + (3R)-3-Hydroxytetradecanoyl-[acyl-carrier protein] <=> UDP-2,3-bis(3-hydroxytetradecanoyl)glucosamine + Acyl-carrier protein (R04550, EC 2.3.1.191). Catalysed by UDP-3-O-[3-hydroxymyristoyl] glucosamine N-acyltransferase: lpxD (Gmet_2355).
4. UDP-2,3-bis(3-hydroxytetradecanoyl)glucosamine => Lipid X. UDP-2,3-bis(3-hydroxytetradecanoyl)glucosamine + H2O <=> UMP + Lipid X (R04549, EC 3.6.1.54). Catalysed by UDP-2,3-diacylglucosamine hydrolase: lpxH (Gmet_2776).
5. UDP-2,3-bis(3-hydroxytetradecanoyl)glucosamine + Lipid X => Lipid A disaccharide. UDP-2,3-bis(3-hydroxytetradecanoyl)glucosamine + Lipid X <=> UDP + Lipid A disaccharide (R04606, EC 2.4.1.182). Catalysed by lipid-A-disaccharide synthase: lpxB (Gmet_2350).
6. Lipid A disaccharide => 2,3,2'3'-Tetrakis(3-hydroxytetradecanoyl)-D-glucosaminyl-1,6-beta-D-glucosamine 1,4'-bisphosphate. ATP + Lipid A disaccharide <=> ADP + 2,3,2'3'-Tetrakis(3-hydroxytetradecanoyl)-D-glucosaminyl-1,6-beta-D-glucosamine 1,4'-bisphosphate (R04657, EC 2.7.1.130). Catalysed by tetraacyldisaccharide 4'-kinase: lpxK (Gmet_2347).
7. 2,3,2'3'-Tetrakis(3-hydroxytetradecanoyl)-D-glucosaminyl-1,6-beta-D-glucosamine 1,4'-bisphosphate => 3-Deoxy-D-manno-octulosonyl-lipid IV(A). 2,3,2'3'-Tetrakis(3-hydroxytetradecanoyl)-D-glucosaminyl-1,6-beta-D-glucosamine 1,4'-bisphosphate + CMP-3-deoxy-D-manno-octulosonate <=> 3-Deoxy-D-manno-octulosonyl-lipid IV(A) + CMP (R04658, EC 2.4.99.12). Catalysed by 3-deoxy-D-manno-octulosonic-acid transferase: kdtA (Gmet_2348).
8. 3-Deoxy-D-manno-octulosonyl-lipid IV(A) => KDO2-lipid IVA. 3-Deoxy-D-manno-octulosonyl-lipid IV(A) + CMP-3-deoxy-D-manno-octulosonate <=> KDO2-lipid IVA + CMP (R05074, EC 2.4.99.13). Catalysed by 3-deoxy-D-manno-octulosonic-acid transferase: kdtA.
9. KDO2-lipid IVA => Lauroyl-KDO2-lipid IV(A). Dodecanoyl-[acyl-carrier protein] + KDO2-lipid IVA <=> Lauroyl-KDO2-lipid IV(A) + Acyl-carrier protein (R05146, EC 2.3.1.241). Catalysed by Kdo2-lipid IVA lauroyltransferase/acyltransferase: Gmet_0091, Gmet_1688.
10. Lauroyl-KDO2-lipid IV(A) => KDO2-lipid A. Reaction R05075. No gene is listed for this step.

[Further reactions]
- Lipid IVB => Deacyl-lipid IVB. Lipid IVB + H2O <=> Deacyl-lipid IVB + (R)-3-Hydroxymyristic acid (R12198, EC 3.1.1.-). Catalysed by lipid A 3-O-deacylase: Gmet_1704.
- 2,3,2'3'-Tetrakis(3-hydroxytetradecanoyl)-D-glucosaminyl-1,6-beta-D-glucosamine 1,4'-bisphosphate => Deacyl-lipid IVA. 2,3,2'3'-Tetrakis(3-hydroxytetradecanoyl)-D-glucosaminyl-1,6-beta-D-glucosamine 1,4'-bisphosphate + H2O <=> Deacyl-lipid IVA + (R)-3-Hydroxymyristic acid (R12199, EC 3.1.1.-). Catalysed by lipid A 3-O-deacylase: Gmet_1704.
- Octadecanoyl-[acyl-carrier protein] + H. pylori KDO2-lipid IVA <=> Stearoyl-KDO2-lipid IVA + Acyl-carrier protein (R12193, EC 2.3.1.-). Catalysed by Kdo2-lipid IVA lauroyltransferase/acyltransferase: Gmet_0091, Gmet_1688.
- 3-Deoxy-D-manno-octulosonyl-lipid IV(A) + CMP-3-deoxy-D-manno-octulosonate <=> Di[3-deoxy-D-manno-octulosonyl]-lipid IV(A) + CMP (R06285, EC 2.4.99.13). Catalysed by 3-deoxy-D-manno-octulosonic-acid transferase: kdtA.

[Other genes on the map]
- Gmet_2331: ADP-heptose--lipopolysaccharide heptosyltransferase [K02841; EC 2.4.99.23]
- Gmet_2345: ADP-heptose--lipopolysaccharide heptosyltransferase [K02843; EC 2.4.99.24]
- Gmet_0585: ADP-heptose--lipopolysaccharide heptosyltransferase, putative [K02849; EC 2.4.99.25]
- Gmet_2341: ADP-heptose--lipopolysaccharide heptosyltransferase [K02849; EC 2.4.99.25]
